# Glycine, serine and threonine metabolism - Myxococcus virescens
KEGG pathway mvh00260
Organism: Myxococcus virescens (Prokaryotes > Bacteria > Myxococcota > Myxococcus)
Derived from the reference map by orthology, which does not show that the pathway is active here.
Only part of this genome's gene assignments is listed here.
Class: Metabolism > Amino acid metabolism

Serine is derived from 3-phospho-D-glycerate, an intermediate of glycolysis, and glycine is derived from serine. Threonine is an essential amino acid, which animals cannot synthesize. In bacteria and plants, threonine is derived from aspartate.

Serine biosynthesis, glycerate-3P => serine (module M00020, complete in this genome):
1. 3-Phospho-D-glycerate <=> 3-Phosphonooxypyruvate. 3-Phospho-D-glycerate + NAD+ <=> 3-Phosphonooxypyruvate + NADH + H+ (R01513, EC 1.1.1.95). Catalysed by D-3-phosphoglycerate dehydrogenase / 2-oxoglutarate reductase: serA (ACN6A1_04890).
2. 3-Phosphonooxypyruvate <=> O-Phospho-L-serine. O-Phospho-L-serine + 2-Oxoglutarate <=> 3-Phosphonooxypyruvate + L-Glutamate (R04173, EC 2.6.1.52). Catalysed by phosphoserine aminotransferase: serC (ACN6A1_11970).
3. O-Phospho-L-serine => L-Serine. O-Phospho-L-serine + H2O <=> L-Serine + Orthophosphate (R00582, EC 3.1.3.3). Catalysed by phosphoserine phosphatase: serB (ACN6A1_31255).

Glycine cleavage system (module M00621, complete in this genome):
1. Glycine + Lipoylprotein <=> [Protein]-S8-aminomethyldihydrolipoyllysine + CO2 (R03425, EC 1.4.4.2). Catalysed by glycine cleavage system P protein (glycine dehydrogenase): gcvP (ACN6A1_21210).
2. [Protein]-S8-aminomethyldihydrolipoyllysine + Tetrahydrofolate <=> Dihydrolipoylprotein + 5,10-Methylenetetrahydrofolate + Ammonia (R04125, EC 2.1.2.10). Catalysed by glycine cleavage system T protein (aminomethyltransferase): ACN6A1_04955.
3. Dihydrolipoylprotein => Lipoylprotein. Dihydrolipoylprotein + NAD+ <=> Lipoylprotein + NADH + H+ (R03815, EC 1.8.1.4). Catalysed by dihydrolipoyl dehydrogenase: lpdA (ACN6A1_15470).
4. From the substrate of step 2: Glycine + Tetrahydrofolate => Ammonia + 5,10-Methylenetetrahydrofolate. Glycine + Tetrahydrofolate + NAD+ <=> 5,10-Methylenetetrahydrofolate + Ammonia + CO2 + NADH + H+ (R01221, EC 1.4.1.27). Catalysed by glycine cleavage system P protein (glycine dehydrogenase): gcvP; dihydrolipoyl dehydrogenase: lpdA; glycine cleavage system T protein (aminomethyltransferase): ACN6A1_04955; glycine cleavage system H protein: gcvH (ACN6A1_21215).

Threonine biosynthesis, aspartate => homoserine => threonine (module M00018, partly present):
1. L-Aspartate => 4-Phospho-L-aspartate. ATP + L-Aspartate <=> ADP + 4-Phospho-L-aspartate (R00480, EC 2.7.2.4). Catalysed by aspartate kinase: ACN6A1_12300; bifunctional aspartokinase / homoserine dehydrogenase 1: thrA (ACN6A1_25005), thrA (ACN6A1_31835).
2. 4-Phospho-L-aspartate => L-Aspartate 4-semialdehyde. L-Aspartate 4-semialdehyde + Orthophosphate + NADP+ <=> 4-Phospho-L-aspartate + NADPH + H+ (R02291, EC 1.2.1.11). Catalysed by aspartate-semialdehyde dehydrogenase: asd (ACN6A1_21170), ACN6A1_23620.
3. L-Aspartate 4-semialdehyde <=> L-Homoserine. L-Homoserine + NAD+ <=> L-Aspartate 4-semialdehyde + NADH + H+ (R01773, EC 1.1.1.3). Catalysed by bifunctional aspartokinase / homoserine dehydrogenase 1: thrA. Alternatively: L-Homoserine + NADP+ <=> L-Aspartate 4-semialdehyde + NADPH + H+ (R01775, EC 1.1.1.3). Catalysed by bifunctional aspartokinase / homoserine dehydrogenase 1: thrA.
4. L-Homoserine => O-Phospho-L-homoserine. Reaction R01771.
5. O-Phospho-L-homoserine => L-Threonine. O-Phospho-L-homoserine + H2O <=> L-Threonine + Orthophosphate (R01466, EC 4.2.3.1). Catalysed by threonine synthase: thrC (ACN6A1_19370).

Further reactions:
Glycine <=> L-Serine. 5,10-Methylenetetrahydrofolate + Glycine + H2O <=> Tetrahydrofolate + L-Serine (R00945, EC 2.1.2.1). Catalysed by glycine hydroxymethyltransferase: glyA (ACN6A1_12760).
L-Serine => Pyruvate. L-Serine <=> Pyruvate + Ammonia (R00220, EC 4.3.1.19). Catalysed by threonine dehydratase: ilvA (ACN6A1_07505).
L-Cystathionine <=> L-Cysteine. L-Cystathionine + H2O <=> L-Cysteine + Ammonia + 2-Oxobutanoate (R01001, EC 4.4.1.1). Catalysed by cystathionine gamma-lyase: ACN6A1_26000; cystathionine gamma-lyase / homocysteine desulfhydrase: ACN6A1_31845.
L-Threonine <=> Glycine. L-Threonine <=> Glycine + Acetaldehyde (R00751, EC 4.1.2.48). Catalysed by threonine aldolase: ltaE (ACN6A1_29760).
Glycine <=> L-2-Amino-3-oxobutanoic acid. Acetyl-CoA + Glycine <=> CoA + L-2-Amino-3-oxobutanoic acid (R00371, EC 2.3.1.29). Catalysed by glycine C-acetyltransferase: ACN6A1_32480.
Glycine <=> L-Allothreonine. L-Allothreonine <=> Glycine + Acetaldehyde (R06171, EC 4.1.2.48). Catalysed by threonine aldolase: ltaE.
L-Allothreonine => L-2-Amino-3-oxobutanoic acid. L-Allothreonine + NADP+ <=> L-2-Amino-3-oxobutanoic acid + NADPH + H+ (R10851, EC 1.1.1.381). Catalysed by 3-hydroxy acid dehydrogenase / malonic semialdehyde reductase: ydfG (ACN6A1_02305).
L-Threonine => 2-Oxobutanoate. L-Threonine <=> 2-Oxobutanoate + Ammonia (R00996, EC 4.3.1.19). Catalysed by threonine dehydratase: ilvA.
L-Serine => L-Tryptophan. L-Serine + Indoleglycerol phosphate <=> L-Tryptophan + D-Glyceraldehyde 3-phosphate + H2O (R02722, EC 4.2.1.20). Catalysed by tryptophan synthase alpha chain: trpA (ACN6A1_06570).
2-Phospho-D-glycerate <=> 3-Phospho-D-glycerate (R01518, EC 5.4.2.12). Catalysed by 2,3-bisphosphoglycerate-independent phosphoglycerate mutase: gpmI (ACN6A1_30690).

Modules complete in this genome:
Serine biosynthesis, glycerate-3P => serine (M00020)
Glycine cleavage system (M00621)
